Butanoate metabolism in unclassified Prevotella (metagenomic species pangenome msp_1983)
Subsystem of Gut microbiome atlas model msp_1983, a genome-scale metabolic model of unclassified Prevotella (metagenomic species pangenome msp_1983). It holds 9 reactions.
The model file names no subsystems; reactions are grouped by the subsystem or pathway that their identifiers have in BiGG, VMH, KEGG or MetaCyc, so a group may be only a fragment of its pathway.

- Phosphate + H+ + Butyryl-CoA <=> CoA + Butanoylphosphate in the cytosol. Butanoyl-CoA:orthophosphate butanoyltransferase (EC 2.3.1.19), no gene assigned.
- ADP + Butanoylphosphate => ATP + H+ + Butyrate in the cytosol. ATP:butyrate 1-phosphotransferase (EC 2.7.2.7), no gene assigned.
- NADH + H+ + 4-Oxobutanoate => NAD + 4-Hydroxybutanoate in the cytosol. 4-Hydroxybutanoate:NAD+ oxidoreductase (EC 1.1.1.61), no gene assigned.
- Acetyl-CoA + 4-Hydroxybutanoate <=> Acetate + 4-Hydroxybutyryl-CoA in the cytosol. acetyl-CoA: 4-hydroxybutanoate CoA transferase (EC 2.8.3.-), no gene assigned.
- 4-Hydroxybutyryl-CoA <=> H2O + 3-Butenoyl-CoA in the cytosol. 4-hydroxybutyryl-CoA dehydratase (EC 4.2.1.120), no gene assigned.
- 3-Butenoyl-CoA <=> Crotonyl-CoA in the cytosol. Vinylacetyl-CoA delta3-delta2-isomerase (EC 5.3.3.3), no gene assigned.
- NADH + H+ + Butanal => NAD + n-Butanol in the cytosol. rxn02527 (EC 1.1.1.-), no gene assigned.
- NADPH + H+ + Butanal <=> NADP + n-Butanol in the cytosol. rxn02528 (EC 1.1.1.-), no gene assigned.
- H2O + NAD + 3-Butyn-1-al => NADH + 2 H+ + 3-Butynoate in the cytosol. 3-Butyn-1-al:NAD+ oxidoreductase (EC 1.2.1.3), no gene assigned.